Gut microbiome atlas model msp_1814: alpha-Linolenic acid metabolism
Organism: unclassified Parabacteroides (metagenomic species pangenome msp_1814)
3 reactions.
The model file names no subsystems; reactions are grouped by the subsystem or pathway that their identifiers have in BiGG, VMH, KEGG or MetaCyc, so a group may be only a fragment of its pathway.

- H2O + trans-2-Enoyl-OPC8-CoA -> 3-Hydroxy-OPC8-CoA in the cytosol. rxn07679 (EC 4.2.1.17, 4.2.1.74), no gene assigned.
- H2O + trans-2-Enoyl-OPC6-CoA -> 3-Hydroxy-OPC6-CoA in the cytosol. rxn07683 (EC 4.2.1.17, 4.2.1.74), no gene assigned.
- H2O + trans-2-Enoyl-OPC4-CoA -> 3-Hydroxy-OPC4-CoA in the cytosol. rxn07687 (EC 4.2.1.17, 4.2.1.74), no gene assigned.